DAB2IP: predicted functional interactions
Reactome functional interaction network. Organism: Homo sapiens.

DAB2IP has a predicted functional interaction (classifier score) with AKT1 (0.89), BUB1B (0.89), CDC20 (0.89), CUL1 (0.89), GSK3B (0.89), MAD2L1 (0.89), MCC (0.88), PLK1 (0.89), RASA3 (0.88), RHOJ (0.92), SYNGAP1 (0.93), YWHAE (0.89).